Organism: Beta vulgaris
Source: MapMan bin assignment (PLAZA 5.0)

Protein (1):
EL10Ac8g20329

TON1-TRM-PP2A (TTP) band formation complex (7):
EL10Ac2g03148, EL10Ac2g03538, EL10Ac3g06572, EL10Ac4g10357, EL10Ac5g11155, EL10Ac6g13084, EL10Ac6g14447

Mitosis division plane protein (1):
EL10Ac4g09352

Orientation regulator (1):
EL10Ac7g17762

Motor protein (2):
EL10Ac8g19916, EL10Ac4g07989

MapMan bin: Cell cycle organisation > cytokinesis > preprophase microtubule organization
Identifier: 13.4.1
Parent bin: Cell cycle organisation > cytokinesis
Child terms with annotated genes: Cell cycle organisation > cytokinesis > preprophase microtubule organization > microtubule-associated protein (MOR1) (1); Cell cycle organisation > cytokinesis > preprophase microtubule organization > TON1-TRM-PP2A (TTP) preprophase band formation complex (7); Cell cycle organisation > cytokinesis > preprophase microtubule organization > mitosis division plane protein (TAN1) (1); Cell cycle organisation > cytokinesis > preprophase microtubule organization > microtubule orientation regulator (CLASP) (1); Cell cycle organisation > cytokinesis > preprophase microtubule organization > microtubule-based motor protein (Kinesin-14) (2)
